One subsystem of AGORA2 Paraeggerthella hongkongensis RC2 2, a genome-scale metabolic model of Paraeggerthella hongkongensis RC2 2, version 2.01: 10 reactions and 7 genes.
Reactions are grouped by the subsystem they have in other AGORA2 strains.

1. Erythrose 4-phosphate dehydrogenase, EC 1.2.1.72
   D-Erythrose 4-phosphate + Water + Nicotinamide adenine dinucleotide <-> 4-Phospho-D-erythronate + 2 proton + Nicotinamide adenine dinucleotide - reduced  (cytoplasm)
   Genes: C1879_RS06390

2. Pyridoxine biosynthesis glutamine amidotransferase, EC 2.4.2.-
   Glyceraldehyde 3-phosphate + L-glutamine + D-ribulose 5-phosphate(2-) -> L-glutamate + 3 Water + proton + hydrogenphosphate + Pyridoxal 5-phosphate  (cytoplasm)
   Genes: C1879_RS11500 or C1879_RS11495

3. O-Phospho-4-hydroxy-L-threonine:2-oxoglutarate aminotransferase, EC 2.6.1.52
   L-glutamate + 2-Oxo-3-hydroxy-4-phosphobutanoate <-> 2-Oxoglutarate + O-Phospho-4-hydroxy-L-threonine  (cytoplasm)
   Genes: C1879_RS00900

4. 4-Hydroxy-L-threonine synthase, EC 4.2.3.1
   Water + O-Phospho-4-hydroxy-L-threonine -> 4-Hydroxy-L-threonine + hydrogenphosphate  (cytoplasm)
   Genes: C1879_RS02940

5. Pyridoxamine Kinase, EC 2.7.1.35
   ATP + Pyridoxamine -> ADP + proton + Pyridoxamine 5-phosphate  (cytoplasm)
   Genes: C1879_RS03850

6. Pyridoxamine 5-Phosphate Oxidase, EC 1.4.3.5
   Water + O2 + Pyridoxamine 5-phosphate -> Hydrogen peroxide + Ammonium + Pyridoxal 5-phosphate  (cytoplasm)
   Genes: C1879_RS08730

7. Pyridoxal Kinase, EC 2.7.1.35
   ATP + Pyridoxal -> ADP + proton + Pyridoxal 5-phosphate  (cytoplasm)
   Genes: C1879_RS03850

8. Pyridoxine Kinase, EC 2.7.1.35
   ATP + Pyridoxine -> ADP + proton + Pyridoxine 5-phosphate  (cytoplasm)
   Genes: C1879_RS03850

9. Pyridoxine 5-Phosphate Oxidase, EC 1.4.3.5
   O2 + Pyridoxine 5-phosphate -> Hydrogen peroxide + Pyridoxal 5-phosphate  (cytoplasm)
   Genes: C1879_RS08730

10. pyridoxine 5-phosphate oxidase (anaerboic, EC 1.4.3.5
   Nicotinamide adenine dinucleotide + Pyridoxine 5-phosphate -> proton + Nicotinamide adenine dinucleotide - reduced + Pyridoxal 5-phosphate  (cytoplasm)

Genes: C1879_RS02940, C1879_RS06390, C1879_RS00900, C1879_RS08730, C1879_RS11500, C1879_RS11495, C1879_RS03850

Subsystem: Vitamin B6 metabolism